LPS core biosynthesis in Turneriella parva DSM 21527

Class: Bacterial outer membrane biogenesis. Proteins placed by automatic annotation (unreviewed entries).

Member: lipid IVA 3-deoxy-D-manno-octulosonic acid transferase (EC 2.4.99.12). Genes: Turpa_1935 (I4B5M5)
  lipid IVA (E. coli) + CMP-3-deoxy-beta-D-manno-octulosonate = alpha-Kdo-(2->6)-lipid IVA (E. coli) + CMP + H(+) [RHEA:28066]
